Fatty acid beta-oxidation in Microbacterium testaceum

Class: Lipid metabolism. Proteins placed by automatic annotation (unreviewed entries).

Member: 3-hydroxyacyl-CoA dehydrogenase (EC 1.1.1.35). Genes: DC432_10875 (A0A2T7WFD9), MTE01_15550 (A0A4Y3QNC0)
  a (3S)-3-hydroxyacyl-CoA + NAD(+) = a 3-oxoacyl-CoA + NADH + H(+) [RHEA:22432]
